Lipid IV(A) biosynthesis in Apibacter muscae

Class: Glycolipid biosynthesis. Proteins placed by automatic annotation (unreviewed entries).

Sub-pathway: lipid IV(A) from (3R)-3-hydroxytetradecanoyl-[acyl-carrier-protein] and UDP-N-acetyl-alpha-D-glucosamine
Step 2 of 6: UDP-3-O-acyl-N-acetylglucosamine deacetylase (EC 3.5.1.108); 3-hydroxyacyl-[acyl-carrier-protein] dehydratase (EC 4.2.1.59). Genes: fabZ (ETU09_10815, A0A563D8B9)
  a UDP-3-O-[(3R)-3-hydroxyacyl]-N-acetyl-alpha-D-glucosamine + H2O = a UDP-3-O-[(3R)-3-hydroxyacyl]-alpha-D-glucosamine + acetate [RHEA:67816]
  a (3R)-hydroxyacyl-[ACP] = a (2E)-enoyl-[ACP] + H2O [RHEA:13097]
Step 6 of 6: tetraacyldisaccharide 4'-kinase (EC 2.7.1.130). Genes: lpxK (ETU09_09085, A0A563D9B1)
  a lipid A disaccharide + ATP = a lipid IVA + ADP + H(+) [RHEA:67840]
